Organism: Levilactobacillus suantsaii. Proteins placed by automatic annotation (unreviewed entries).

Sub-pathway: L-seryl-tRNA(Sec) from L-serine and tRNA(Sec)
Step 1 of 1: serine--tRNA ligase (EC 6.1.1.11). Genes: serS (DXH47_01890, A0A4Q0VKX4)
  tRNA(Ser) + L-serine + ATP = L-seryl-tRNA(Ser) + AMP + diphosphate + H(+) [RHEA:12292]
  tRNA(Sec) + L-serine + ATP = L-seryl-tRNA(Sec) + AMP + diphosphate + H(+) [RHEA:42580]
Step 1 of 1: serine--tRNA ligase (EC 6.1.1.11). Genes: serS (DXH47_10410, A0A4V1LF55)
  tRNA(Sec) + L-serine + ATP = L-seryl-tRNA(Sec) + AMP + diphosphate + H(+) [RHEA:42580]
  tRNA(Ser) + L-serine + ATP = L-seryl-tRNA(Ser) + AMP + diphosphate + H(+) [RHEA:12292]

Pathway: selenocysteinyl-tRNA(Sec) biosynthesis (aminoacyl-trna biosynthesis) in Levilactobacillus suantsaii.
